# CELA3A
Organism: Homo sapiens
Evidence: text mining, prediction, high-throughput screens or automatic expansion of pathway diagrams; not curated as such by hand
Identifier: P09093
Protein name: Chymotrypsin-like elastase family member 3A

Text-mined or predicted regulation:
1. ETS1 (Protein C-ets-1) regulates transcription of CELA3A [PAZAR, DoRothEA confidence D; PMID 20019798]
2. GATA2 (Endothelial transcription factor GATA-2) regulates transcription of CELA3A [PAZAR, DoRothEA confidence D; PMID 21808000]
3. Transcription factors without a cited paper, each regulates transcription of CELA3A: CEBPA, CTCF, EGR1, FOS, GATA3, MITF [PAZAR, DoRothEA confidence D]